# Protein modification > methylation > arginine N-methyltransferase activities

Organism: Physcomitrium patens
Source: MapMan bin assignment (MapMan store resource 542)

Protein modification > methylation > arginine N-methyltransferase activities > type-I arginine N-methyltransferase (PRMT10) (2):
pp3c15_2560v3.1 pp3c9_1560v3.1

Protein modification > methylation > arginine N-methyltransferase activities > type-II arginine N-methyltransferase (PRMT7) (1):
- pp3c6_22100v3.1

Identifier: 18.10.2
Parent bin: Protein modification > methylation
Child terms with annotated genes: Protein modification > methylation > arginine N-methyltransferase activities > type-I arginine N-methyltransferase (PRMT10) (2); Protein modification > methylation > arginine N-methyltransferase activities > type-II arginine N-methyltransferase (PRMT7) (1)
